DNA strand Elongation

Organism: Cucumis sativus
Source: Plant Reactome R-CSA-9675823; GO: DNA strand elongation involved in DNA replication (GO:0006271)

Inferred computationally, by protein orthology, from the curated rice pathway; names of forms and residue numbers follow that pathway's proteins.

Parent pathway: Synthesis of DNA
Contains the pathways:
- Lagging strand synthesis
- Leading strand synthesis

Participating genes (sub-pathways included) (14): Csa_1G039840, Csa_3G777000, Csa_6G476130, LOC101202933, LOC101204361, LOC101205315, LOC101208984, LOC101211201, LOC101213310, LOC101217230, LOC101217274, LOC101221072, LOC101221224, LOC101221438